Glycolysis / Gluconeogenesis in unclassified Prevotella (metagenomic species pangenome msp_1249)
Subsystem of Gut microbiome atlas model msp_1249, a genome-scale metabolic model of unclassified Prevotella (metagenomic species pangenome msp_1249). It holds 18 reactions.
The model file names no subsystems; reactions are grouped by the subsystem or pathway that their identifiers have in BiGG, VMH, KEGG or MetaCyc, so a group may be only a fragment of its pathway.

1. ATP:oxaloacetate carboxy-lyase (transphosphorylating) (rxn00247), EC 4.1.1.49
   ATP + Oxaloacetate + H+ → ADP + CO2 + Phosphoenolpyruvate  (cytosol)

2. ATP:pyruvate O2-phosphotransferase (rxn00148), EC 2.7.1.40
   ADP + Phosphoenolpyruvate → ATP + Pyruvate  (cytosol)

3. pyruvate:thiamin diphosphate acetaldehydetransferase (rxn00011), EC 1.2.4.1, 2.2.1.6, 4.1.1.1
   Pyruvate + TPP + H+ → CO2 + 2-Hydroxyethyl-ThPP  (cytosol)

4. pyruvate:ferredoxin 2-oxidoreductase (CoA-acetylating) (rxn13974), EC 1.2.7.1
   CoA + Pyruvate + 2 Oxidizedferredoxin → CO2 + Acetyl-CoA + 2 H+ + 2 Reducedferredoxin  (cytosol)

5. 2-Phospho-D-glycerate hydro-lyase (rxn00459), EC 4.2.1.11
   2-Phospho-D-glycerate ⇌ H2O + Phosphoenolpyruvate  (cytosol)

6. Acetaldehyde:NAD+ oxidoreductase (rxn00506), EC 1.2.1.3, 1.2.1.5
   H2O + NAD + Acetaldehyde → NADH + Acetate + 2 H+  (cytosol)

7. Acetate:CoA ligase (AMP-forming) (rxn00175), EC 6.2.1.1
   ATP + CoA + Acetate + H+ → PPi + AMP + Acetyl-CoA  (cytosol)

8. alpha-D-Glucose 1-phosphate 1,6-phosphomutase (rxn00704), EC 5.4.2.2, 5.4.2.5
   Glucose-1-phosphate ⇌ D-glucose-6-phosphate  (cytosol)

9. alpha-D-Glucose 6-phosphate ketol-isomerase (rxn01977), EC 5.1.3.15, 5.3.1.9
   D-glucose-6-phosphate ⇌ beta-D-Glucose 6-phosphate  (cytosol)

10. beta-D-Glucose 6-phosphate ketol-isomerase (rxn02380), EC 5.3.1.9
   beta-D-Glucose 6-phosphate ⇌ D-fructose-6-phosphate  (cytosol)

11. D-Glyceraldehyde-3-phosphate ketol-isomerase (rxn00747), EC 5.3.1.1
   Glyceraldehyde3-phosphate ⇌ Glycerone-phosphate  (cytosol)

12. D-Glyceraldehyde-3-phosphate:NAD+ oxidoreductase(phosphorylating) (rxn00781), EC 1.2.1.12, 1.2.1.13, 1.2.1.59
   NAD + Phosphate + Glyceraldehyde3-phosphate ⇌ NADH + 1,3-Bisphospho-D-glycerate  (cytosol)

13. ATP:3-phospho-D-glycerate 1-phosphotransferase (rxn01100), EC 2.7.2.3
   ADP + 1,3-Bisphospho-D-glycerate → ATP + H+ + 3-Phosphoglycerate  (cytosol)

14. 2-Phospho-D-glycerate 2,3-phosphomutase (rxn01106), EC 5.4.2.1, 5.4.2.4
   2-Phospho-D-glycerate ⇌ 3-Phosphoglycerate  (cytosol)

15. alpha-D-Glucose 1-epimerase (rxn01171), EC 5.1.3.3
   D-Glucose ⇌ beta-D-Glucose  (cytosol)

16. ATP:D-glucose 6-phosphotransferase (rxn01169), EC 2.7.1.1, 2.7.1.2
   ATP + beta-D-Glucose → ADP + beta-D-Glucose 6-phosphate  (cytosol)

17. Arbutin 6-phosphate glucohydrolase (rxn03481), EC 3.2.1.86
   H2O + Arbutin-6P → Quinol + beta-D-Glucose 6-phosphate  (cytosol)

18. Salicin 6-phosphate glucohydrolase (rxn03482), EC 3.2.1.86
   H2O + Salicin-6P → beta-D-Glucose 6-phosphate + Saligenin  (cytosol)